Organism: Rattus norvegicus

Inferred computationally, by protein orthology, from the curated human pathway; names of forms and residue numbers follow that pathway's proteins.

Steps, following the curated links (steps without a link are placed after those that make their inputs):

Reaction 1: RDH12 reduces atRAL to atROL
Inputs: NADPH + atRAL + H+
Outputs: NADP+ + atROL
Compartment: cytosol
Catalyst: RDH12 [photoreceptor inner segment membrane], all-trans-retinol dehydrogenase (NADP+) activity (EC 1.1.1.300)
Where:
  atRAL = all-trans-retinal
  atROL = all-trans-retinol
PMID: 15865448
Leads to: step 2
Leads on, in another pathway, to: RBP3 regulates atROL taken up by Muller cells

Reaction 2: RBP3 regulates the transport of atROL from ROS to RPE
Inputs: atROL
Outputs: atROL
Compartment: cytosol
Catalyst: RBP3 [extracellular region], retinoid binding
PMID: 17222825, 3170584, 2303470
Leads to: step 5

Reaction 3: TTR:RBP:atROL binds to STRA6 receptor
Inputs: STRA6 [plasma membrane] + TTR:RBP4:atROL [extracellular region]
Outputs: TTR:RBP4:atROL:STRA6 [plasma membrane]
Where:
  TTR:RBP4:atROL = complex of RBP4:atROL, TTR tetramer
  RBP4:atROL = complex of atROL, RBP4(19-201) (Rbp4)
  TTR tetramer = complex of 4 TTR
  TTR:RBP4:atROL:STRA6 = complex of STRA6, TTR:RBP4:atROL
PMID: 22665496, 17255476
Leads to: step 4

Reaction 4: STRA6 transports atROL from extracellular region to cytosol
Inputs: TTR:RBP4:atROL:STRA6 [plasma membrane]
Outputs: atROL [cytosol] + TTR:RBP4:STRA6 [plasma membrane]
Where:
  TTR:RBP4:STRA6 = complex of STRA6, RBP4(19-201) (Rbp4), TTR tetramer
PMID: 21774515, 19309693, 22665496, 17255476
Leads to: step 5
Leads on, in another pathway, to: Multiple RDHs convert atROL into atRAL; ADH1A,1C,4 oxidise atROL to atRAL in vitro

Reaction 5: atROL binds RBP1 to form RBP1:atROL
Inputs: atROL + RBP1
Outputs: RBP1:atROL
Compartment: cytosol
Where:
  RBP1:atROL = complex of atROL, RBP1
PMID: 11274389
Leads to: step 6

Reaction 6: LRAT esterifies all-trans-retinol in RPE
Inputs: RBP1:atROL [cytosol] + RCOO- [plasma membrane]
Outputs: atRE [lipid droplet] + RBP1 [cytosol]
Catalyst: LRAT [endoplasmic reticulum membrane], O-palmitoyltransferase activity (EC 2.3.1)
Where:
  RCOO- = fatty acid anion
  atRE = all-trans-retinyl ester
PMID: 21774515, 9920938, 15314061
Leads to: step 7

Reaction 7: RPE65 isomero-hydrolyses atREs to 11cROL
Inputs: atRE [lipid droplet] + H2O [cytosol]
Outputs: H+ [cytosol] + RCOO- [lipid droplet] + 11cROL [cytosol]
Catalyst: RPE65 {N-palmitoyl-L-cysteine at 112} [plasma membrane], all-trans-retinyl-palmitate hydrolase, 11-cis retinol forming activity (EC 3.1.1.64)
Activators (+): MYO7A [cytosol]
Where:
  11cROL = 11-cis-retinol
PMID: 19049981, 21493626
Leads to: step 8

Reaction 8: 11cROL binds to RLBP1 to form RLBP1:11cROL
Inputs: RLBP1 + 11cROL
Outputs: RLBP1:11cROL
Compartment: cytosol
Where:
  RLBP1:11cROL = complex of RLBP1, 11cROL
PMID: 9541407, 7929238
Leads to: step 9

Reaction 9: RDH10,11 oxidise 11cROL to 11cRAL
Inputs: NADP+ + RLBP1:11cROL
Outputs: NADPH + RLBP1:11cRAL + H+
Compartment: cytosol
Catalyst: RDH10,11 [endoplasmic reticulum membrane], all-trans-retinol dehydrogenase (NADP+) activity (EC 1.1.1.300)
Where:
  RLBP1:11cRAL = complex of 11cRAL, RLBP1
  11cRAL = 11-cis-retinal
  RDH10,11 = any of RDH10, RDH11
PMID: 12036956, 12407145
Leads to: step 10

Reaction 10: RLBP1:11cRAL dissociates
Inputs: RLBP1:11cRAL
Outputs: 11cRAL + RLBP1
Compartment: cytosol
PMID: 2542268, 3170584
Leads to: step 11

Reaction 11: RBP3 transports 11cRAL to rod photoreceptor outer segment
Inputs: 11cRAL
Outputs: 11cRAL
Compartment: cytosol
Catalyst: RBP3 [extracellular region], retinoid binding
PMID: 2542268, 17222825, 3170584
Leads to: step 12

Reaction 12: 11-cis-retinal binds to rhodopsin
Inputs: RHO [photoreceptor disc membrane] + 11cRAL [cytosol]
Outputs: H2O [cytosol] + 11c-retinyl-RHO (Rho) [photoreceptor disc membrane]
Where:
  11c-retinyl-RHO (Rho): with N6-(11-cis)-retinylidene-L-lysine at 296
PMID: 8105993, 12177057, 6589631
Follows, from another pathway: PP2A dephosphorylates p-RHO to RHO
Leads to: step 13

Reaction 13: Rhodopsin activation
Inputs: 11c-retinyl-RHO (Rho) [photoreceptor disc membrane] + Photon [extracellular region]
Outputs: at-retinyl-RHO (Rho) [photoreceptor disc membrane]
Where:
  at-retinyl-RHO (Rho): with N6-retinylidene-L-lysine at 296
PMID: 5315589, 6288450, 6512705, 20192770, 1925597, 6589631, 6342691, 6679757
Leads on, in another pathway, to: GRK1,4,7 phosphorylate MII to p-MII

Reaction 14: CYP4V2 omega-hydroxylates DHA to HDoHE
Inputs: NADPH [cytosol] + DHA [endoplasmic reticulum membrane] + O2 [cytosol] + H+ [cytosol]
Outputs: NADP+ [cytosol] + HDoHE [endoplasmic reticulum membrane] + H2O [cytosol]
Catalyst: CYP4V2 (Cyp4v3) [endoplasmic reticulum membrane], oxidoreductase activity, acting on paired donors, with incorporation or reduction of molecular oxygen, NAD(P)H as one donor, and incorporation of one atom of oxygen (EC 1.14.13)
Where:
  DHA = (4Z,7Z,10Z,13Z,16Z,19Z)-docosahexaenoate
  HDoHE = (4Z,7Z,10Z,13Z,16Z,19Z)-22-hydroxydocosahexaenoate
PMID: 15042513, 19661213, 22772592

Genes (14): Cyp4v3, Lrat, Myo7a, Rbp1, Rbp3, Rbp4, Rdh10, Rdh11, Rdh12, Rho, Rlbp1, Rpe65, Stra6, Ttr

Pathway: The canonical retinoid cycle in rods (twilight vision)
Reactome R-RNO-2453902; GO: retinoid metabolic process (GO:0001523)

Part of: Visual phototransduction

PMID: 22074927, 21350678, 16688755, 20188572